Heme biosynthesis in Photorhabdus laumondii sub laumondii TTO1

Genome GCF_000196155.1 (Gammaproteobacteria); 12 of 14 orthologous groups present.

- GlnS, Glutamyl-tRNA synthetase (COG0008; EC 6.1.1.17): PLU_RS04360 (WP_011145243.1, 316 aa), PLU_RS06590 (WP_011145642.1, 555 aa), PLU_RS07010 (WP_011145709.1, 472 aa)
- HemA, Glutamyl-tRNA reductase (COG0373; EC 1.2.1.70): PLU_RS10335 (WP_011146324.1, 420 aa)
- HemL, Glutamate-1-semialdehyde aminotransferase (COG0001; EC 5.4.3.8): PLU_RS04495 (WP_011145267.1, 427 aa), PLU_RS19435 (WP_011148054.1, 580 aa)
- HemB, Delta-aminolevulinic acid dehydratase (porphobilinogen synthase) (COG0113; EC 4.2.1.24): PLU_RS21795 (WP_011148497.1, 337 aa)
- HemC, Porphobilinogen deaminase (COG0181; EC 2.5.1.61): PLU_RS22945 (WP_011148715.1, 313 aa)
- HemD, Uroporphyrinogen-III synthase (COG1587; EC 4.2.1.75): PLU_RS22950 (WP_011148716.1, 246 aa)
- HemE, Uroporphyrinogen-III decarboxylase (COG0407; EC 4.1.1.37): PLU_RS02390 (WP_011144874.1, 354 aa)
- HemF, Coproporphyrinogen III oxidase, oxygen-dependent (COG0408; EC 1.3.3.3): PLU_RS06910 (WP_011145691.1, 302 aa)
- HemN, Coproporphyrinogen III oxidase, SAM-dependent (COG0635; EC 1.3.98.3): PLU_RS01120 (WP_011144629.1, 457 aa), PLU_RS05810 (WP_011145503.1, 376 aa)
- FldA, Protoporphyrinogen IX dehydrogenase (menaquionone) (COG0716; EC 1.3.5.3): PLU_RS00230 (WP_011144462.1, 146 aa), PLU_RS03300 (WP_011145043.1, 149 aa), PLU_RS06640 (WP_011145651.1, 176 aa), PLU_RS17625 (WP_041380273.1, 172 aa)
- HemH, Protoheme ferro-lyase (ferrochelatase) (COG0276; EC 4.99.1.1): PLU_RS19035 (WP_011147974.1, 325 aa)
- CysG2, Siroheme synthase (precorrin-2 oxidase/ferrochelatase domain) (COG1648; EC 1.3.1.76): PLU_RS03535 (WP_011145084.1, 470 aa)
Not found in this genome: HemY (COG1232), HemJ (COG1981)
